# Biotin metabolism - Linepithema humile (Argentine ant)
KEGG pathway lhu00780
Organism: Linepithema humile (Argentine ant) (Eukaryotes > Animals > Insects > Hymenoptera)
The steps and any description are KEGG's general ones. This genome's genes are matched to them by orthology.
Class: Metabolism > Metabolism of cofactors and vitamins

Reactions:
* Malonyl-[acp] methyl ester => 3-Ketoglutaryl-[acp] methyl ester. Malonyl-[acp] methyl ester + Malonyl-[acyl-carrier protein] <=> 3-Ketoglutaryl-[acp] methyl ester + CO2 + Acyl-carrier protein (R10115, EC 2.3.1.179). Catalysed by 3-oxoacyl-[acyl-carrier-protein] synthase II: 105678541.
* Glutaryl-[acp] methyl ester => 3-Ketopimeloyl-[acp] methyl ester. Glutaryl-[acp] methyl ester + Malonyl-[acyl-carrier protein] <=> 3-Ketopimeloyl-[acp] methyl ester + CO2 + Acyl-carrier protein (R10119, EC 2.3.1.179). Catalysed by 3-oxoacyl-[acyl-carrier-protein] synthase II: 105678541.
* Biotin => Biotinyl-5'-AMP. ATP + Biotin <=> Diphosphate + Biotinyl-5'-AMP (R01074, EC 6.3.4.10, 6.3.4.11, 6.3.4.15, 6.3.4.9). Catalysed by biotin---protein ligase: Hcs (105676227).
* Biotinyl-5'-AMP => Holo-[carboxylase]. Biotinyl-5'-AMP + Apo-[carboxylase] <=> AMP + Holo-[carboxylase] (R05145, EC 6.3.4.10, 6.3.4.11, 6.3.4.15, 6.3.4.9). Catalysed by biotin---protein ligase: Hcs.
